Pentose phosphate pathway in Methanobrevibacter filiformis

Class: Carbohydrate degradation. Proteins placed by automatic annotation (unreviewed entries).

Sub-pathway: D-ribose 5-phosphate from D-ribulose 5-phosphate (non-oxidative stage)
Step 1 of 1: ribose-5-phosphate isomerase (EC 5.3.1.6). Genes: rpiA (MBFIL_17440, A0A162FB07)
  aldehydo-D-ribose 5-phosphate = D-ribulose 5-phosphate [RHEA:14657]
